Pathway: Vitamin B6 metabolism - Staphylococcus pasteuri
KEGG pathway spas00750
Organism: Staphylococcus pasteuri (Prokaryotes > Bacteria > Bacilli > Staphylococcus)
Projected from a reference pathway through KEGG orthologs, so not all of it need apply to this organism.
Class: Metabolism > Metabolism of cofactors and vitamins

Reactions
- D-Ribose 5-phosphate + D-Glyceraldehyde 3-phosphate + L-Glutamine => Pyridoxal phosphate. D-Ribose 5-phosphate + D-Glyceraldehyde 3-phosphate + L-Glutamine <=> Pyridoxal phosphate + L-Glutamate + 3 H2O + Orthophosphate (R10089, EC 4.3.3.6). Catalysed by pyridoxal 5'-phosphate synthase pdxS subunit: STP1_1600; pyridoxal 5'-phosphate synthase pdxT subunit: STP1_1601.
- O-Phospho-4-hydroxy-L-threonine => 4-Hydroxy-L-threonine. O-Phospho-4-hydroxy-L-threonine + H2O <=> 4-Hydroxy-L-threonine + Orthophosphate (R05086, EC 4.2.3.1). Catalysed by threonine synthase: STP1_2358.
- Pyridoxal => Pyridoxal phosphate. ATP + Pyridoxal <=> ADP + Pyridoxal phosphate (R00174, EC 2.7.1.35). Catalysed by pyridoxine kinase: STP1_1665.
- Pyridoxine => Pyridoxine phosphate. ATP + Pyridoxine <=> ADP + Pyridoxine phosphate (R01909, EC 2.7.1.35). Catalysed by pyridoxine kinase: STP1_1665.
- Pyridoxamine => Pyridoxamine phosphate. ATP + Pyridoxamine <=> ADP + Pyridoxamine phosphate (R02493, EC 2.7.1.35). Catalysed by pyridoxine kinase: STP1_1665.

Modules complete in this genome
- Pyridoxal phosphate biosynthesis, R5P + glyceraldehyde-3P + glutamine => pyridoxal-P (M00916)
